A KEGG organism pathway
Organism: Carnobacterium viridans (Prokaryotes > Bacteria > Bacilli > Carnobacterium)
Genes are placed on KEGG's reference pathway by orthology. The organism may not use every step.
Only part of this genome's gene assignments is listed here.

Reactions
* Carbamoyl phosphate => Carbamate. ATP + Carbamate <=> ADP + Carbamoyl phosphate (R01395, EC 2.7.2.2). Catalysed by carbamate kinase: arcC (LHA31_09345).
* Ammonia => L-Glutamine. ATP + L-Glutamate + Ammonia <=> ADP + Orthophosphate + L-Glutamine (R00253, EC 6.3.1.2). Catalysed by glutamine synthetase: glnA (LHA31_00300), glnA (LHA31_00310).
* L-Glutamate <=> Ammonia. L-Glutamate + NADP+ + H2O <=> 2-Oxoglutarate + Ammonia + NADPH + H+ (R00248, EC 1.4.1.4). Catalysed by glutamate dehydrogenase (NADP+): gdhA (LHA31_02180).
* CO2 => HCO3-. HCO3- + H+ <=> CO2 + H2O (R10092, EC 4.2.1.1). Catalysed by carbonic anhydrase: LHA31_00735.

This pathway is Nitrogen metabolism - Carnobacterium viridans.
KEGG pathway cvd00910
Class: Metabolism > Energy metabolism
